1816684.3 (emmamglass/ProbioticsAndWomensHealth): Glycerolipid metabolism
Organism: Corynebacterium pacaense
12 reactions and 27 genes.
The model file names no subsystems; reactions are grouped by the subsystem or pathway that their identifiers have in BiGG, VMH, KEGG or MetaCyc, so a group may be only a fragment of its pathway.
Gene identifiers with a prefix, such as ccn:H924_00515, appear to be sequence matches in KEGG and can belong to other species.

reaction | equation | compartment | EC | gene rule | PMID
Triacylglycerol acylhydrolase | Triglyceride + H2O <=> 1,2-Diacyl-sn-glycerol + Fatty acid + H+ | cytosol | 3.1.1.3 | ccn:H924_00515 or roa:Pd630_LPD01228 or rrz:CS378_05460 or cuc:CULC809_01812 or cgl:NCgl1426 or cdx:CDES_00400 | -
Acyl-Coa:1,2-Diacyl-Sn-Glycerol O-Acyltransferase | CoA + Triglyceride <=> Acyl-CoA + 1,2-Diacyl-sn-glycerol | cytosol | 2.3.1.20 | cef:CE2710 or gor:KTR9_0207 or rhw:BFN03_18585 or cted:CTEST_01425 or bri:FDF13_00690 or cod:Cp106_1702 or gru:GCWB2_00945 | -
ATP:1,2-diacylglycerol 3-phosphotransferase | ATP + 1,2-Diacyl-sn-glycerol <=> ADP + 1,2-diacyl-sn-glycerol 3-phosphate + H+ | cytosol | 2.7.1.107 | hyh:D3Y59_03260 or bcn:Bcen_1660 or jme:EEW87_002835 | -
Diacylglycerol Acylhydrolase | H2O + 1,2-Diacyl-sn-glycerol <=> Carboxylic acid + Glyceride + H+ | cytosol | 3.1.1.3, 3.1.1.79 | ccn:H924_00515 or roa:Pd630_LPD01228 or rrz:CS378_05460 or cuc:CULC809_01812 or cgl:NCgl1426 or cdx:CDES_00400 | -
Monoacylglycerol Acylhydrolase | H2O + Glyceride <=> Carboxylic acid + H+ + Glycerol | cytosol | 3.1.1.23, 3.1.1.79 | kphy:AOZ06_28015 | -
Glycerol:Nad+ 2-Oxidoreductase | NAD + Glycerol <=> Glycerone + NADH + H+ | cytosol | 1.1.1.6 | cgy:CGLY_13310 | -
ATP:glycerone phosphotransferase | ATP + Glycerone <=> ADP + H+ + Glycerone-phosphate | cytosol | 2.7.1.29 | csan:E3227_04290 | -
ATP:glycerol 3-phosphotransferase | ATP + Glycerol <=> ADP + H+ + Glycerol-3-phosphate | cytosol | 2.7.1.30 | cdx:CDES_13000 | -
Sn-Glycerol-3-Phosphate Phosphohydrolase | Glycerol-3-phosphate + H2O => Glycerol + Phosphate | cytosol | 3.1.3.21 | cgt:cgR_1471 or dca:Desca_2710 or gom:D7316_01316 | -
UDPglucose:1,2-diacylglycerol 3-D-glucosyltransferase | UDP-glucose + 1,2-Diacyl-sn-glycerol <=> Glcbeta1->3acyl2Gro + UDP | cytosol | 2.4.1.157, 2.4.1.336 | stri:C7M71_001420 or hqi:H9L05_06530 | -
Phosphatidylglycerol:Membrane-Derived-Oligosaccharide-D-Glucose Glycerophosphotransferase | Diglucosyl-diacylglycerol + Phosphatidylglycerol <=> Glycerophosphoglycoglycerolipid + 1,2-Diacyl-sn-glycerol | cytosol | 2.7.8.20 | orn:DV701_17895 | -
D-Glyceraldehyde:Nad+ Oxidoreductase | D-Glyceraldehyde + H2O + NAD => Glycerate + NADH + 2 H+ | cytosol | 1.2.1.3 | kab:B7C62_09910 | -